MapMan bin: Protein modification > methylation > glutamate O-carboxy-methyltransferase
Species: Physcomitrium patens
Database: MapMan bin assignment (MapMan store resource 542)
Identifier: 18.10.3
Parent bin: Protein modification > methylation

Genes assigned to this bin (1):
- pp3c4_20870v3.1
